Alteromonas australica DE170
============================

Carbohydrate-active enzymes of this genome, by CAZy family (locus or protein name [GenBank protein]).
Taxonomy ID: 589873
Lineage: cellular organisms; Bacteria; Pseudomonadati; Pseudomonadota; Gammaproteobacteria; Alteromonadales; Alteromonadaceae; Alteromonas/Salinimonas group; Alteromonas
Glycoside Hydrolases (GH) in 30 proteins; GlycosylTransferases (GT) in 32 proteins; Polysaccharide Lyases (PL) in 5 proteins; Carbohydrate Esterases (CE) in 6 proteins; Carbohydrate-Binding Modules (CBM) in 7 proteins

GH1 (1): EP12_18460 [AJP45299.1]
GH2 (1): EP12_16135 [AJP44948.1]
GH3 (1): EP12_02755 [AJP42775.1]
GH8 (1): EP12_16735 [AJP45044.1]
GH10 (2): EP12_14450 [AJP44670.1]; EP12_14435 [AJP44667.1]
GH13 (5): EP12_11410 [AJP44179.1]; EP12_09790 [AJP43910.1]; EP12_14240 [AJP44636.1]; EP12_09800 [AJP43911.1]; EP12_09785 [AJP43909.1]
GH16 (1): EP12_18470 [AJP45301.1]
GH23 (1): EP12_04935 [AJP43144.1]
GH28 (1): EP12_12350 [AJP44341.1]
GH36 (1): EP12_01205 [AJP42540.1]
GH43 (1): EP12_14445 [AJP44669.1]
GH43+CBM91 (1): EP12_14470 [AJP44673.1]
GH67 (1): EP12_16160 [AJP44953.1]
GH73 (1): EP12_05035 [AJP43160.1]
GH77 (1): EP12_12150 [AJP44307.1]
GH105 (2): EP12_12345 [AJP44340.1]; EP12_15635 [AJP44864.1]
GH171 (1): EP12_02765 [AJP42777.1]
GH186 (1): EP12_19455 [AJP45406.1]
GHnc (4): EP12_05890 [AJP43295.1]; EP12_10895 [AJP44097.1]; EP12_11785 [AJP44248.1]; EP12_09320 [AJP43833.1]
GT1 (1): EP12_01015 [AJP42508.1]
GT2 (8): EP12_17285 [AJP45127.1]; EP12_17320 (fragment) [AJP45134.1]; EP12_01520 [AJP42591.1]; EP12_13900 [AJP44580.1]; EP12_04675 [AJP43101.1]; EP12_13835 [AJP44570.1]; EP12_08295 (fragment) [AJP43665.1]; EP12_08315 [AJP43668.1]
GT2+GT4 (1): EP12_17315 (fragment) [AJP45133.1]
GT4 (8): EP12_13840 [AJP44571.1]; EP12_08320 [AJP43669.1]; EP12_02095 [AJP42673.1]; EP12_13925 [AJP44582.1]; EP12_08290 [AJP43664.1]; EP12_13865 [AJP44575.1]; EP12_13930 [AJP44583.1]; EP12_13825 [AJP44568.1]
GT9 (2): EP12_02100 [AJP42674.1]; EP12_00320 [AJP42387.1]
GT19 (1): EP12_04890 [AJP43137.1]
GT35 (1): EP12_07860 [AJP43598.1]
GT51 (2): EP12_02375 [AJP42716.1]; EP12_02170 [AJP42685.1]
GT81 (1): EP12_11405 [AJP44178.1]
GT83 (1): EP12_01510 [AJP42589.1]
GT119 (2): EP12_15025 [AJP44761.1]; EP12_09325 [AJP43834.1]
GTnc (3): EP12_08445 [AJP43691.1]; EP12_05165 (fragment) [AJP43182.1]; EP12_05115 [AJP43174.1]
PL6 (1): EP12_15150 [AJP44780.1]
PL7 (2): EP12_15260 [AJP44799.1]; EP12_16280 [AJP44971.1]
PL22 (1): EP12_15625 [AJP44862.1]
PL26 (1): EP12_15640 [AJP44865.1]
CE4 (1): EP12_08070 [AJP43632.1]
CE8 (1): EP12_12355 [AJP44342.1]
CE9 (1): EP12_04320 [AJP43043.1]
CE11 (1): EP12_14990 (LpxC) [AJP44755.1]
CE12 (1): EP12_12335 [AJP44338.1]
CE20 (1): EP12_16140 [AJP44949.1]
CBM41+CBM48+GH13 (1): EP12_09770 [AJP43907.1]
CBM48+GH13 (1): EP12_12140 [AJP44306.1]
CBM50 (2): EP12_03040 [AJP42822.1]; EP12_00105 [AJP42355.1]
CBMnc (1): EP12_19300 [AJP45394.1]